# Nonribosomal peptide structures - Sporomusa termitida
KEGG pathway sted01054
Organism: Sporomusa termitida (Prokaryotes > Bacteria > other Bacillota > Sporomusa)
The steps and any description are KEGG's general ones. This genome's genes are matched to them by orthology.
Class: Metabolism > Metabolism of terpenoids and polyketides

Genes
- ygeA_2 (SPTER_46660): Putative racemase YgeA [K01779; EC 5.1.1.13]
